KDO(2)-lipid A biosynthesis in Salmonella enterica subsp. arizonae serovar 62:z4,z23:-

Class: Glycolipid biosynthesis. Proteins placed by automatic annotation (unreviewed entries).

Sub-pathway: KDO(2)-lipid A from CMP-3-deoxy-D-manno-octulosonate and lipid IV(A)
Step 3 of 4: Kdo2-lipid IVA acyltransferase (EC 2.3.1.241). Genes: lpxL (SARI_01843, A9MH09)
  an alpha-Kdo-(2->4)-alpha-Kdo-(2->6)-lipid IVA + a fatty acyl-[ACP] = an alpha-Kdo-(2->4)-alpha-Kdo-(2->6)-(acyl)-lipid IVA + holo-[ACP] [RHEA:69396]
Step 4 of 4: acyl-Kdo2-lipid IVA acyltransferase (EC 2.3.1.243). Genes: lpxM (SARI_01057, A9MNE2)
  an alpha-Kdo-(2->4)-alpha-Kdo-(2->6)-(acyl)-lipid IVA + a fatty acyl-[ACP] = an alpha-Kdo-(2->4)-alpha-Kdo-(2->6)-lipid A + holo-[ACP] [RHEA:69400]

Not placed at a step:
Other members. Genes: acpP (SARI_01802, A9MGC6)
